NAD biosynthesis in Pyrococcus abyssi GE5 Orsay

Genome GCF_000195935.2 (Euryarchaeota); 6 of 9 orthologous groups present.

- NadB, Aspartate oxidase (COG0029; EC 1.4.3.16): PAB_RS00090 (WP_048147208.1, 461 aa)
- NadA, Quinolinate synthase (COG0379; EC 2.5.1.72): PAB_RS00080 (WP_048146454.1, 299 aa)
- NadC, Nicotinate-nucleotide pyrophosphorylase (COG0157; EC 2.4.2.19): PAB_RS00070 (WP_010867134.1, 279 aa)
- PncB, Nicotinate phosphoribosyltransferase (COG1488; EC 6.3.4.21): PAB_RS09350 (WP_010868844.1, 390 aa)
- NadE, NAD+ synthase (COG0171; EC 6.3.1.5): PAB_RS00900 (WP_010867289.1, 257 aa)
- NadR, Nicotinamide mononucleotide adenylyltransferase (COG1056; EC 2.7.7.1): PAB_RS08490 (WP_010868691.1, 186 aa)
Not found in this genome: NadD (COG1057), PncC (COG1546), NadR3 (COG3172)
